Glyoxylate cycle in Rugamonas fusca

Class: Carbohydrate metabolism. Proteins placed by automatic annotation (unreviewed entries).

Sub-pathway: (S)-malate from isocitrate
Step 2 of 2: malate synthase (EC 2.3.3.9). Genes: H3H36_00940 (A0A7W2EDJ1)
  glyoxylate + acetyl-CoA + H2O = (S)-malate + CoA + H(+) [RHEA:18181]
